EMBL GEMs Nitrosomonas cryotolerans ATCC 49181: Pentose phosphate pathway
Organism: Nitrosomonas cryotolerans ATCC 49181
9 reactions and 8 genes.
The model file names no subsystems; reactions are grouped by the subsystem or pathway that their identifiers have in BiGG, VMH, KEGG or MetaCyc, so a group may be only a fragment of its pathway.

1. Sedoheptulose 1,7-bisphosphate D-glyceraldehyde-3-phosphate-lyase, EC 4.1.2.13
   Sedoheptulose 1,7-bisphosphate <-> Dihydroxyacetone phosphate + D-Erythrose 4-phosphate  (cytosol)
   Genes: WP_028462038.1

2. Transaldolase, EC 2.2.1.2
   Glyceraldehyde 3-phosphate + Sedoheptulose 7-phosphate <-> D-Erythrose 4-phosphate + D-Fructose 6-phosphate  (cytosol)
   Genes: WP_028461346.1

3. Transketolase, EC 2.2.1.1
   D-Erythrose 4-phosphate + D-Xylulose 5-phosphate <-> D-Fructose 6-phosphate + Glyceraldehyde 3-phosphate  (cytosol)
   Genes: WP_028462034.1

4. Transketolase, EC 2.2.1.1
   Alpha-D-Ribose 5-phosphate + D-Xylulose 5-phosphate <-> Glyceraldehyde 3-phosphate + Sedoheptulose 7-phosphate  (cytosol)
   Genes: WP_028462034.1

5. Glucose 6-phosphate dehydrogenase, EC 1.1.1.49
   D-Glucose 6-phosphate + NADP+ <-> 6-phospho-D-glucono-1,5-lactone + H+ + NADPH  (cytosol)
   Genes: WP_028461344.1

6. 6-phosphogluconolactonase, EC 3.1.1.31
   6-phospho-D-glucono-1,5-lactone + H2O -> 6-Phospho-D-gluconate + H+  (cytosol)
   Genes: WP_051537597.1

7. Phosphogluconate dehydrogenase, EC 1.1.1.44
   6-Phospho-D-gluconate + NADP+ -> CO2 + NADPH + D-Ribulose 5-phosphate  (cytosol)
   Genes: WP_028461343.1

8. Ribulose 5-phosphate 3-epimerase, EC 5.1.3.1
   D-Ribulose 5-phosphate <-> D-Xylulose 5-phosphate  (cytosol)
   Genes: WP_028460773.1

9. Ribose-5-phosphate isomerase, EC 5.3.1.6
   Alpha-D-Ribose 5-phosphate <-> D-Ribulose 5-phosphate  (cytosol)
   Genes: WP_028461730.1

Genes: WP_028462038.1, WP_028461344.1, WP_028461343.1, WP_051537597.1, WP_028460773.1, WP_028461730.1, WP_028461346.1, WP_028462034.1